Asparagine biosynthesis in Methanobrevibacter ruminantium M1

Genome GCF_000024185.1 (Euryarchaeota); 1 of 2 orthologous groups present.

- AsnB, Asparagine synthetase B (glutamine-hydrolyzing) (COG0367; EC 6.3.5.4): MRU_RS11200 (WP_012955943.1, 603 aa)
  L-aspartate + L-glutamine + ATP + H2O = L-asparagine + L-glutamate + AMP + diphosphate + H(+)
Not found in this genome: AsnA (COG2502)
